Organism: Talaromyces islandicus. Proteins placed by automatic annotation (unreviewed entries).

Sub-pathway: dUMP from dCTP (dUTP route)
Step 2 of 2: dUTP diphosphatase (EC 3.6.1.23). Genes: PISL3812_09533 (A0A0U1MAZ1)
  dUTP + H2O = dUMP + diphosphate + H(+) [RHEA:10248]

Pathway: dUMP biosynthesis (pyrimidine metabolism) in Talaromyces islandicus.
